Gut microbiome atlas model msp_0675: Tryptophan metabolism
Organism: Sutterella sp. CAG:521 (metagenomic species pangenome msp_0675)
7 reactions.
The model file names no subsystems; reactions are grouped by the subsystem or pathway that their identifiers have in BiGG, VMH, KEGG or MetaCyc, so a group may be only a fragment of its pathway.

1. N-Formylanthranilate amidohydrolase, EC 3.5.1.9
   H2O + Formylanthranilate <=> Formate + H+ + Anthranilate  (cytosol)

2. N-Formyl-L-kynurenine amidohydrolase, EC 3.5.1.9
   H2O + N-Formylkynurenine <=> Formate + H+ + L-Kynurenine  (cytosol)

3. Aryl-formylamine amidohydrolase, EC 3.5.1.9
   H2O + 5-Hydroxy-N-formylkynurenine <=> Formate + H+ + 5-Hydroxykynurenine  (cytosol)

4. Indole-3-acetaldehyde:NAD+ oxidoreductase, EC 1.2.1.3
   H2O + NAD + Indoleacetaldehyde => NADH + 2 H+ + Indoleacetate  (cytosol)

5. 3-Indoleacetonitrile aminohydrolase, EC 3.5.5.1
   2 H2O + 3-Indoleacetonitrile <=> NH3 + Indoleacetate  (cytosol)

6. Indole-3-acetamide amidohydrolase, EC 3.5.1.4
   H2O + Indole-3-acetamide => NH3 + Indoleacetate  (cytosol)

7. 5-Hydroxyindoleacetaldehyde:NAD+ oxidoreductase, EC 1.2.1.3
   H2O + NAD + 5-Hydroxyindoleacetaldehyde => NADH + 2 H+ + 5-Hydroxyindoleacetate  (cytosol)